# Purine metabolism - Streptomyces laculatispora
KEGG pathway slai00230
Organism: Streptomyces laculatispora (Prokaryotes > Bacteria > Actinomycetota > Streptomyces)
Projected from a reference pathway through KEGG orthologs, so not all of it need apply to this organism.
Only part of this genome's gene assignments is listed here.
Class: Metabolism > Nucleotide metabolism

De novo purine biosynthesis, PRPP + glutamine => IMP (module M00048, complete in this genome):
(1) 5-Phospho-alpha-D-ribose 1-diphosphate + L-Glutamine => 5-Phosphoribosylamine. 5-Phosphoribosylamine + Diphosphate + L-Glutamate <=> L-Glutamine + 5-Phospho-alpha-D-ribose 1-diphosphate + H2O (R01072, EC 2.4.2.14). Catalysed by amidophosphoribosyltransferase: purF (P8A22_18645).
(2) 5-Phosphoribosylamine => 5'-Phosphoribosylglycinamide. ATP + 5-Phosphoribosylamine + Glycine <=> ADP + Orthophosphate + 5'-Phosphoribosylglycinamide (R04144, EC 6.3.4.13). Catalysed by phosphoribosylamine---glycine ligase: purD (P8A22_18750).
(3) 5'-Phosphoribosylglycinamide => 5'-Phosphoribosyl-N-formylglycinamide. 10-Formyltetrahydrofolate + 5'-Phosphoribosylglycinamide <=> Tetrahydrofolate + 5'-Phosphoribosyl-N-formylglycinamide (R04325, EC 2.1.2.2). Catalysed by phosphoribosylglycinamide formyltransferase 1: purN (P8A22_14960).
(4) 5'-Phosphoribosyl-N-formylglycinamide => 2-(Formamido)-N1-(5'-phosphoribosyl)acetamidine. ATP + 5'-Phosphoribosyl-N-formylglycinamide + L-Glutamine + H2O <=> ADP + Orthophosphate + 2-(Formamido)-N1-(5'-phosphoribosyl)acetamidine + L-Glutamate (R04463, EC 6.3.5.3). Catalysed by phosphoribosylformylglycinamidine synthase subunit PurS: purS (P8A22_18690); phosphoribosylformylglycinamidine synthase subunit PurQ / glutaminase: purQ (P8A22_18685); phosphoribosylformylglycinamidine synthase subunit PurL: purL (P8A22_18680).
(5) 2-(Formamido)-N1-(5'-phosphoribosyl)acetamidine => Aminoimidazole ribotide. ATP + 2-(Formamido)-N1-(5'-phosphoribosyl)acetamidine <=> ADP + Orthophosphate + Aminoimidazole ribotide (R04208, EC 6.3.3.1). Catalysed by phosphoribosylformylglycinamidine cyclo-ligase: purM (P8A22_18640).
(6) Aminoimidazole ribotide => 5-Carboxyamino-1-(5-phospho-D-ribosyl)imidazole. Reaction R07404.
(7) 5-Carboxyamino-1-(5-phospho-D-ribosyl)imidazole <=> 1-(5-Phospho-D-ribosyl)-5-amino-4-imidazolecarboxylate (R07405, EC 5.4.99.18). Catalysed by 5-(carboxyamino)imidazole ribonucleotide mutase: purE (P8A22_23925).
(8) 1-(5-Phospho-D-ribosyl)-5-amino-4-imidazolecarboxylate <=> 1-(5'-Phosphoribosyl)-5-amino-4-(N-succinocarboxamide)-imidazole. Reaction R04591.
(9) 1-(5'-Phosphoribosyl)-5-amino-4-(N-succinocarboxamide)-imidazole <=> 1-(5'-Phosphoribosyl)-5-amino-4-imidazolecarboxamide. 1-(5'-Phosphoribosyl)-5-amino-4-(N-succinocarboxamide)-imidazole <=> Fumarate + 1-(5'-Phosphoribosyl)-5-amino-4-imidazolecarboxamide (R04559, EC 4.3.2.2). Catalysed by adenylosuccinate lyase: purB (P8A22_34055).
(10) 1-(5'-Phosphoribosyl)-5-amino-4-imidazolecarboxamide => 1-(5'-Phosphoribosyl)-5-formamido-4-imidazolecarboxamide. 10-Formyltetrahydrofolate + 1-(5'-Phosphoribosyl)-5-amino-4-imidazolecarboxamide <=> Tetrahydrofolate + 1-(5'-Phosphoribosyl)-5-formamido-4-imidazolecarboxamide (R04560, EC 2.1.2.3). Catalysed by phosphoribosylaminoimidazolecarboxamide formyltransferase / IMP cyclohydrolase: purH (P8A22_14955).
(11) 1-(5'-Phosphoribosyl)-5-formamido-4-imidazolecarboxamide <=> IMP. IMP + H2O <=> 1-(5'-Phosphoribosyl)-5-formamido-4-imidazolecarboxamide (R01127, EC 3.5.4.10). Catalysed by phosphoribosylaminoimidazolecarboxamide formyltransferase / IMP cyclohydrolase: purH.

Purine degradation, xanthine => urea (module M00546, complete in this genome):
(1) Xanthine => Urate. Xanthine + NAD+ + H2O <=> Urate + NADH + H+ (R02103, EC 1.17.1.4). Catalysed by xanthine dehydrogenase YagR molybdenum-binding subunit: P8A22_02020; xanthine dehydrogenase YagS FAD-binding subunit: P8A22_02025; xanthine dehydrogenase YagT iron-sulfur-binding subunit: P8A22_02030.
(2) Urate => 5-Hydroxyisourate. Urate + Oxygen + H2O <=> 5-Hydroxyisourate + Hydrogen peroxide (R02106, EC 1.7.3.3). Catalysed by urate oxidase: pucL (P8A22_06625).
(3) 5-Hydroxyisourate => 5-Hydroxy-2-oxo-4-ureido-2,5-dihydro-1H-imidazole-5-carboxylate. 5-Hydroxyisourate + H2O <=> 5-Hydroxy-2-oxo-4-ureido-2,5-dihydro-1H-imidazole-5-carboxylate (R06601, EC 3.5.2.17). Catalysed by 5-hydroxyisourate hydrolase: uraH (P8A22_06630).
(4) 5-Hydroxy-2-oxo-4-ureido-2,5-dihydro-1H-imidazole-5-carboxylate => (S)-Allantoin. Reaction R06604.
(5) (S)-Allantoin <=> Allantoate. (S)-Allantoin + H2O <=> Allantoate (R02425, EC 3.5.2.5). Catalysed by allantoinase: allB (P8A22_06480).
(6) Allantoate <=> Urea. Allantoate + H2O <=> (S)-Ureidoglycolate + Urea (R02422, EC 3.5.3.4). Catalysed by allantoicase: alc (P8A22_06475), alc (P8A22_26060).

Adenine ribonucleotide biosynthesis, IMP => ADP,ATP (module M00049, complete in this genome):
(1) IMP => N6-(1,2-Dicarboxyethyl)-AMP. Reaction R01135.
(2) N6-(1,2-Dicarboxyethyl)-AMP => AMP. N6-(1,2-Dicarboxyethyl)-AMP <=> Fumarate + AMP (R01083, EC 4.3.2.2). Catalysed by adenylosuccinate lyase: purB.
(3) AMP <=> ADP. Reaction R00127 or R00333.
(4) ADP <=> ATP. ATP + NDP <=> ADP + Nucleoside triphosphate (R00331, EC 2.7.4.6). Catalysed by nucleoside-diphosphate kinase: ndk (P8A22_26280).

Guanine ribonucleotide biosynthesis, IMP => GDP,GTP (module M00050, partly present):
(1) IMP => Xanthosine 5'-phosphate. Reaction R01130.
(2) Xanthosine 5'-phosphate => GMP. ATP + Xanthosine 5'-phosphate + Ammonia <=> AMP + Diphosphate + GMP (R01230, EC 6.3.5.2). Catalysed by GMP synthase (glutamine-hydrolysing): guaA (P8A22_15095). Alternatively: ATP + Xanthosine 5'-phosphate + L-Glutamine + H2O <=> AMP + Diphosphate + GMP + L-Glutamate (R01231, EC 6.3.5.2). Catalysed by GMP synthase (glutamine-hydrolysing): guaA.
(3) GMP <=> GDP. ATP + GMP <=> ADP + GDP (R00332, EC 2.7.4.8). Catalysed by guanylate kinase: gmk (P8A22_32655).
(4) GDP <=> GTP. ATP + GDP <=> ADP + GTP (R00330, EC 2.7.4.6). Catalysed by nucleoside-diphosphate kinase: ndk.

Adenine ribonucleotide degradation, AMP => Urate (module M00958, partly present):
(1) AMP => IMP. Reaction R00181.
(2) IMP => Inosine. Reaction R01126.
(3) From the substrate of step 1: AMP => Adenosine. Reaction R00183.
(4) Adenosine => Inosine. Adenosine + H2O <=> Inosine + Ammonia (R01560, EC 3.5.4.4). Catalysed by adenosine deaminase: P8A22_21330; purine-nucleoside/S-methyl-5'-thioadenosine phosphorylase / adenosine deaminase: pgeF (P8A22_28845).
(5) Inosine <=> Hypoxanthine. Inosine + Orthophosphate <=> Hypoxanthine + alpha-D-Ribose 1-phosphate (R01863, EC 2.4.2.1). Catalysed by purine-nucleoside/S-methyl-5'-thioadenosine phosphorylase / adenosine deaminase: pgeF.
(6) Hypoxanthine => Xanthine. Hypoxanthine + NAD+ + H2O <=> Xanthine + NADH + H+ (R01768, EC 1.17.1.4). Catalysed by xanthine dehydrogenase YagR molybdenum-binding subunit: P8A22_02020; xanthine dehydrogenase YagS FAD-binding subunit: P8A22_02025; xanthine dehydrogenase YagT iron-sulfur-binding subunit: P8A22_02030.
(7) Xanthine => Urate. Reaction R02103 (P8A22_02020, P8A22_02025, P8A22_02030), as in step 1 of module M00546.

Further reactions:
- Guanosine <=> Guanine. Guanosine + Orthophosphate <=> Guanine + alpha-D-Ribose 1-phosphate (R02147, EC 2.4.2.1). Catalysed by purine-nucleoside/S-methyl-5'-thioadenosine phosphorylase / adenosine deaminase: pgeF.
- 1-(5'-Phosphoribosyl)-5-amino-4-imidazolecarboxamide <=> 5-Amino-4-imidazolecarboxyamide. 1-(5'-Phosphoribosyl)-5-amino-4-imidazolecarboxamide + Diphosphate <=> 5-Amino-4-imidazolecarboxyamide + 5-Phospho-alpha-D-ribose 1-diphosphate (R04378, EC 2.4.2.7). Catalysed by adenine phosphoribosyltransferase: P8A22_32485.
- Adenine => Hypoxanthine. Adenine + H2O <=> Hypoxanthine + Ammonia (R01244, EC 3.5.4.2). Catalysed by adenine deaminase: P8A22_26620.
- Hypoxanthine => IMP. IMP + Diphosphate <=> Hypoxanthine + 5-Phospho-alpha-D-ribose 1-diphosphate (R01132, EC 2.4.2.8). Catalysed by hypoxanthine phosphoribosyltransferase: hpt (P8A22_21885).
- dADP <=> dATP. ATP + dADP <=> ADP + dATP (R01137, EC 2.7.4.6). Catalysed by nucleoside-diphosphate kinase: ndk.
- Deoxyadenosine => Deoxyinosine. Deoxyadenosine + H2O <=> Deoxyinosine + Ammonia (R02556, EC 3.5.4.4). Catalysed by adenosine deaminase: P8A22_21330.
- AMP <=> Adenine. AMP + Diphosphate <=> Adenine + 5-Phospho-alpha-D-ribose 1-diphosphate (R00190, EC 2.4.2.7). Catalysed by adenine phosphoribosyltransferase: P8A22_32485.
- Adenosine <=> AMP. ATP + Adenosine <=> ADP + AMP (R00185, EC 2.7.1.20). Catalysed by adenosine kinase: P8A22_28465.
- Adenosine <=> Adenine. Adenosine + Orthophosphate <=> Adenine + alpha-D-Ribose 1-phosphate (R01561, EC 2.4.2.1). Catalysed by purine-nucleoside/S-methyl-5'-thioadenosine phosphorylase / adenosine deaminase: pgeF.
- Xanthine => Xanthosine 5'-phosphate. Xanthosine 5'-phosphate + Diphosphate <=> Xanthine + 5-Phospho-alpha-D-ribose 1-diphosphate (R02142, EC 2.4.2.8). Catalysed by hypoxanthine phosphoribosyltransferase: hpt.
- Urea => HCO3- + Ammonia. Urea + 2 H2O <=> HCO3- + 2 Ammonia (R13420, EC 3.5.1.5). Catalysed by urease subunit alpha: ureC (P8A22_03095); urease subunit beta: P8A22_34200.
- ATP => 3',5'-Cyclic AMP. ATP <=> 3',5'-Cyclic AMP + Diphosphate (R00089, EC 4.6.1.1). Catalysed by adenylate cyclase, class 2: P8A22_18795.
- Guanine => GMP. GMP + Diphosphate <=> Guanine + 5-Phospho-alpha-D-ribose 1-diphosphate (R01229, EC 2.4.2.8). Catalysed by hypoxanthine phosphoribosyltransferase: hpt.
- dGDP <=> dGTP. ATP + dGDP <=> ADP + dGTP (R01857, EC 2.7.4.6). Catalysed by nucleoside-diphosphate kinase: ndk.
- dGTP => dGMP. dGTP + H2O <=> dGMP + Diphosphate (R01855, EC 3.6.1.-). Catalysed by XTP/dITP diphosphohydrolase: rdgB (P8A22_24765).
- dGMP <=> dGDP. ATP + dGMP <=> ADP + dGDP (R02090, EC 2.7.4.8). Catalysed by guanylate kinase: gmk.
- N6-Succino-2-amino-2'-deoxyadenylate => dZMP. N6-Succino-2-amino-2'-deoxyadenylate <=> dZMP + Fumarate (R12851, EC 4.3.2.2). Catalysed by adenylosuccinate lyase: purB.
- dZMP => dZDP. dZMP + ATP <=> dZDP + ADP (R12852, EC 2.7.4.8). Catalysed by guanylate kinase: gmk.
- dZDP => dZTP. dZDP + ATP <=> dZTP + ADP (R12853, EC 2.7.4.6). Catalysed by nucleoside-diphosphate kinase: ndk.
- GTP => Guanosine 3'-diphosphate 5'-triphosphate. ATP + GTP <=> AMP + Guanosine 3'-diphosphate 5'-triphosphate (R00429, EC 2.7.6.5). Catalysed by GTP diphosphokinase / guanosine-3',5'-bis(diphosphate) 3'-diphosphatase: P8A22_32490.
- Guanosine 3',5'-bis(diphosphate) <=> GDP. Guanosine 3',5'-bis(diphosphate) + H2O <=> GDP + Diphosphate (R00336, EC 3.1.7.2). Catalysed by GTP diphosphokinase / guanosine-3',5'-bis(diphosphate) 3'-diphosphatase: P8A22_32490.
- GTP => 3',5'-Cyclic GMP. GTP <=> 3',5'-Cyclic GMP + Diphosphate (R00434, EC 4.6.1.1). Catalysed by adenylate cyclase, class 2: P8A22_18795.
- IDP <=> ITP. ATP + IDP <=> ADP + ITP (R00722, EC 2.7.4.6). Catalysed by nucleoside-diphosphate kinase: ndk.
- ITP => IMP. ITP + H2O <=> IMP + Diphosphate (R00720, EC 3.6.1.66). Catalysed by XTP/dITP diphosphohydrolase: rdgB.
- alpha-D-Ribose 1-phosphate <=> D-Ribose 5-phosphate (R01057, EC 5.4.2.2). Catalysed by phosphoglucomutase: pgm (P8A22_35870).
- XTP => Xanthosine 5'-phosphate. XTP + H2O <=> Xanthosine 5'-phosphate + Diphosphate (R02720, EC 3.6.1.66). Catalysed by XTP/dITP diphosphohydrolase: rdgB.
- dIDP <=> dITP. ATP + dIDP <=> ADP + dITP (R03530, EC 2.7.4.6). Catalysed by nucleoside-diphosphate kinase: ndk.
- dITP => 2'-Deoxyinosine 5'-phosphate. dITP + H2O <=> 2'-Deoxyinosine 5'-phosphate + Diphosphate (R03531, EC 3.6.1.66). Catalysed by XTP/dITP diphosphohydrolase: rdgB.
- 2',3'-Cyclic AMP => 3'-AMP. 2',3'-Cyclic AMP + H2O <=> 3'-AMP (R03537, EC 3.1.4.16). Catalysed by 2',3'-cyclic-nucleotide 2'-phosphodiesterase / 3'-nucleotidase: P8A22_29285.
- 3'-AMP => Adenosine. 3'-AMP + H2O <=> Adenosine + Orthophosphate (R01562, EC 3.1.3.6). Catalysed by 2',3'-cyclic-nucleotide 2'-phosphodiesterase / 3'-nucleotidase: P8A22_29285.
- 2',3'-Cyclic GMP => Guanosine 3'-phosphate. 2',3'-Cyclic GMP + H2O <=> Guanosine 3'-phosphate (R05135, EC 3.1.4.16). Catalysed by 2',3'-cyclic-nucleotide 2'-phosphodiesterase / 3'-nucleotidase: P8A22_29285.
- Guanosine 3'-phosphate => Guanosine. Guanosine 3'-phosphate + H2O <=> Guanosine + Orthophosphate (R02148, EC 3.1.3.6). Catalysed by 2',3'-cyclic-nucleotide 2'-phosphodiesterase / 3'-nucleotidase: P8A22_29285.
- Sulfate => Adenylyl sulfate. ATP + Sulfate <=> Diphosphate + Adenylyl sulfate (R00529, EC 2.7.7.4). Catalysed by sulfate adenylyltransferase subunit 2: cysD (P8A22_07270).
- Adenylyl sulfate => 3'-Phosphoadenylyl sulfate. ATP + Adenylyl sulfate <=> ADP + 3'-Phosphoadenylyl sulfate (R00509, EC 2.7.1.25). Catalysed by adenylylsulfate kinase: cysC (P8A22_07265).

Modules complete in this genome:
- De novo purine biosynthesis, PRPP + glutamine => IMP (M00048)
- Adenine ribonucleotide biosynthesis, IMP => ADP,ATP (M00049)
- Purine degradation, xanthine => urea (M00546)
